Cysteine and methionine metabolism - Borrelia crocidurae
KEGG pathway bcw00270
Organism: Borrelia crocidurae (Prokaryotes > Bacteria > Spirochaetota > Borrelia)
Projected from a reference pathway through KEGG orthologs, so not all of it need apply to this organism.
Class: Metabolism > Amino acid metabolism

[Cysteine biosynthesis, methionine => cysteine (module M00609, partly present)]
1) L-Methionine => S-Adenosyl-L-methionine. Orthophosphate + Diphosphate + S-Adenosyl-L-methionine <=> ATP + L-Methionine + H2O (R00177, EC 2.5.1.6). Catalysed by S-adenosylmethionine synthetase: Q7M_383.
2) S-Adenosyl-L-methionine => S-Adenosyl-L-homocysteine. Reaction R10404. No gene is listed for this step.
3) S-Adenosyl-L-homocysteine => S-Ribosyl-L-homocysteine. S-Adenosyl-L-homocysteine + H2O <=> S-Ribosyl-L-homocysteine + Adenine (R00194, EC 3.2.2.9). Catalysed by adenosylhomocysteine nucleosidase: Q7M_382.
4) S-Ribosyl-L-homocysteine => L-Homocysteine. S-Ribosyl-L-homocysteine <=> (S)-4,5-Dihydroxypentane-2,3-dione + L-Homocysteine (R01291, EC 4.4.1.21). Catalysed by S-ribosylhomocysteine lyase: Q7M_384.
5) L-Homocysteine => L-Cystathionine. Reaction R10305. No gene is listed for this step.
6) L-Cystathionine <=> L-Cysteine. Reaction R01001. No gene is listed for this step.

[Further reactions]
5'-Methylthioadenosine => 5-Methylthio-D-ribose. 5'-Methylthioadenosine + H2O <=> Adenine + 5-Methylthio-D-ribose (R01401, EC 3.2.2.9). Catalysed by adenosylhomocysteine nucleosidase: Q7M_382.
5'-Methylthioadenosine => S-Methyl-5-thio-D-ribose 1-phosphate. 5'-Methylthioadenosine + Orthophosphate <=> Adenine + S-Methyl-5-thio-D-ribose 1-phosphate (R01402, EC 2.4.2.28). Catalysed by purine-nucleoside/S-methyl-5'-thioadenosine phosphorylase / adenosine deaminase: Q7M_475.
Mercaptopyruvate => 3-Mercaptolactate. 3-Mercaptolactate + NAD+ <=> Mercaptopyruvate + NADH + H+ (R03104, EC 1.1.1.27). Catalysed by L-lactate dehydrogenase: Q7M_92.
